Protoporphyrin-IX biosynthesis in Glonium stellatum

Class: Porphyrin-containing compound metabolism. Proteins placed by automatic annotation (unreviewed entries).

Sub-pathway: 5-aminolevulinate from glycine
Step 1 of 1: 5-aminolevulinate synthase (EC 2.3.1.37). Genes: AOQ84DRAFT_390678 (A0A8E2JQJ7)
  succinyl-CoA + glycine + H(+) = 5-aminolevulinate + CO2 + CoA [RHEA:12921]

Sub-pathway: coproporphyrinogen-III from 5-aminolevulinate
Step 1 of 4: porphobilinogen synthase (EC 4.2.1.24). Genes: AOQ84DRAFT_320192 (A0A8E2EZK1)
  2 5-aminolevulinate = porphobilinogen + 2 H2O + H(+) [RHEA:24064]
Step 2 of 4: hydroxymethylbilane synthase (EC 2.5.1.61). Genes: AOQ84DRAFT_401293 (A0A8E2EP66)
  4 porphobilinogen + H2O = hydroxymethylbilane + 4 NH4(+) [RHEA:13185]
Step 4 of 4: uroporphyrinogen decarboxylase (EC 4.1.1.37). Genes: AOQ84DRAFT_221614 (A0A8E2FDD2)
  uroporphyrinogen III + 4 H(+) = coproporphyrinogen III + 4 CO2 [RHEA:19865]
  uroporphyrinogen I + 4 H(+) = coproporphyrinogen I + 4 CO2 [RHEA:31239]

Sub-pathway: protoporphyrin-IX from protoporphyrinogen-IX
Step 1 of 1: protoporphyrinogen oxidase (EC 1.3.3.4). Genes: AOQ84DRAFT_335954 (A0A8E2F776)
  protoporphyrinogen IX + 3 O2 = protoporphyrin IX + 3 H2O2 [RHEA:25576]

Not placed at a step:
Other members. Genes: AOQ84DRAFT_311108 (A0A8E2F9U3), AOQ84DRAFT_228430 (A0A8E2JMP1)
